Thiamine diphosphate biosynthesis in Cobetia crustatorum

Class: Cofactor biosynthesis. Proteins placed by automatic annotation (unreviewed entries).

Sub-pathway: 4-methyl-5-(2-phosphoethyl)-thiazole from 5-(2-hydroxyethyl)-4-methylthiazole
Step 1 of 1: hydroxyethylthiazole kinase (EC 2.7.1.50). Genes: thiM (FQP86_09150, A0A558HNQ3)
  5-(2-hydroxyethyl)-4-methylthiazole + ATP = 4-methyl-5-(2-phosphooxyethyl)-thiazole + ADP + H(+) [RHEA:24212]

Sub-pathway: thiamine phosphate from 4-amino-2-methyl-5-diphosphomethylpyrimidine and 4-methyl-5-(2-phosphoethyl)-thiazole
Step 1 of 1: thiamine phosphate synthase (EC 2.5.1.3). Genes: thiE (FQP86_09145, A0A558HNW9)
  2-[(2R,5Z)-2-carboxy-4-methylthiazol-5(2H)-ylidene]ethyl phosphate + 4-amino-2-methyl-5-(diphosphooxymethyl)pyrimidine + 2 H(+) = thiamine phosphate + CO2 + diphosphate [RHEA:47844]
  2-(2-carboxy-4-methylthiazol-5-yl)ethyl phosphate + 4-amino-2-methyl-5-(diphosphooxymethyl)pyrimidine + 2 H(+) = thiamine phosphate + CO2 + diphosphate [RHEA:47848]
  4-methyl-5-(2-phosphooxyethyl)-thiazole + 4-amino-2-methyl-5-(diphosphooxymethyl)pyrimidine + H(+) = thiamine phosphate + diphosphate [RHEA:22328]

Sub-pathway: thiamine diphosphate from thiamine phosphate
Step 1 of 1: thiamine-phosphate kinase (EC 2.7.4.16). Genes: thiL (FQP86_11795, A0A558HJ32)
  thiamine phosphate + ATP = thiamine diphosphate + ADP [RHEA:15913]

Not placed at a step:
Member: phosphomethylpyrimidine synthase (EC 4.1.99.17). Genes: thiC (FQP86_12075, A0A558HJ73)
  5-amino-1-(5-phospho-beta-D-ribosyl)imidazole + S-adenosyl-L-methionine = 4-amino-2-methyl-5-(phosphooxymethyl)pyrimidine + CO + 5'-deoxyadenosine + formate + L-methionine + 3 H(+) [RHEA:24840]
Member: thiazole synthase (EC 2.8.1.10). Genes: thiG (FQP86_05755, A0A558HSM5)
  [ThiS sulfur-carrier protein]-C-terminal-Gly-aminoethanethioate + 2-iminoacetate + 1-deoxy-D-xylulose 5-phosphate = [ThiS sulfur-carrier protein]-C-terminal Gly-Gly + 2-[(2R,5Z)-2-carboxy-4-methylthiazol-5(2H)-ylidene]ethyl phosphate + 2 H2O + H(+) [RHEA:26297]
Member: aminopyrimidine aminohydrolase (EC 3.5.99.2). Genes: tenA (FQP86_12070, A0A558HJE5)
  4-amino-5-aminomethyl-2-methylpyrimidine + H2O = 4-amino-5-hydroxymethyl-2-methylpyrimidine + NH4(+) [RHEA:31799]
  thiamine + H2O = 5-(2-hydroxyethyl)-4-methylthiazole + 4-amino-5-hydroxymethyl-2-methylpyrimidine + H(+) [RHEA:17509]
Other members. Genes: thiO (FQP86_15985, A0A558HES2), thiO (FQP86_07805, A0A558HN25), FQP86_05240 (A0A558HS70), thiD (FQP86_05815, A0A558HSC1)
